EMBL GEMs Flavobacterium columnare ATCC 49512: Central Metabolism
Organism: Flavobacterium columnare ATCC 49512
3 reactions and 6 genes.
The model file names no subsystems; reactions are grouped by the subsystem or pathway that their identifiers have in BiGG, VMH, KEGG or MetaCyc, so a group may be only a fragment of its pathway.

reaction | equation | compartment | EC | gene rule | PMID
G3PD: Glycerol-3-phosphate dehydrogenase (FAD) | Flavin adenine dinucleotide oxidized + Glycerol 3-phosphate -> Dihydroxyacetone phosphate + Flavin adenine dinucleotide reduced | cytosol | 1.1.99.5 | HUE53_RS00375 [WP_014164215_1] | -
OCOAT1: 3-oxoacid CoA-transferase (Succinyl-CoA: acetoacetate) | Acetoacetate + Succinyl-CoA -> Acetoacetyl-CoA + Succinate | cytosol | 2.8.3.5 | HUE53_RS07725 [WP_014165779_1] or HUE53_RS07715 [WP_014165781_1] or (HUE53_RS07725 [WP_014165779_1] and HUE53_RS07715 [WP_014165781_1]) | -
FRD2rpp: Fumarate reductase / succinate dehydrogenase (irreversible) (periplasmic, membrane potential dissipating) | Menaquinone 8 [cytosol] + Succinate [cytosol] + 2 H+ [periplasm] -> Fumarate [cytosol] + 2 H+ [cytosol] + Menaquinol 8 [cytosol] | several | - | HUE53_RS07035 [WP_014165912_1] and WP_014165913.1 and HUE53_RS07025 [WP_014165914_1] | -